Glycerophospholipid metabolism in Kaustia mangrovi

Class: Membrane lipid metabolism. Proteins placed by automatic annotation (unreviewed entries).

Member: glycerol-3-phosphate dehydrogenase [NAD(P)(+)] (EC 1.1.1.94); glycerol-3-phosphate dehydrogenase (NAD(+)) (EC 1.1.1.8). Genes: gpsA (HW532_05700, A0A7S8C862)
  sn-glycerol 3-phosphate + NAD(+) = dihydroxyacetone phosphate + NADH + H(+) [RHEA:11092]
  sn-glycerol 3-phosphate + NADP(+) = dihydroxyacetone phosphate + NADPH + H(+) [RHEA:11096]
